Valine, leucine, and isoleucine metabolism in Halonatronum saccharophilum DSM 13868
Subsystem of EMBL GEMs Halonatronum saccharophilum DSM 13868, a genome-scale metabolic model of Halonatronum saccharophilum DSM 13868. It holds 15 reactions and 11 genes.
The model file names no subsystems; reactions are grouped by the subsystem or pathway that their identifiers have in BiGG, VMH, KEGG or MetaCyc, so a group may be only a fragment of its pathway.

1. Acetolactate synthase (ACLS), EC 2.2.1.6
   H+ + 2 Pyruvate => (S)-2-Acetolactate + CO2  (cytosol)
   Genes: WP_027338794.1 and WP_035571048.1

2. Ketol-acid reductoisomerase (2,3-dihydroxy-3-methylbutanoate) (KARA1), EC 1.1.1.86
   (R)-2,3-Dihydroxy-3-methylbutanoate + NADP+ <=> (S)-2-Acetolactate + H+ + NADPH  (cytosol)
   Genes: WP_027338795.1

3. Dihydroxy-acid dehydratase (2,3-dihydroxy-3-methylbutanoate) (DHAD1), EC 4.2.1.9
   (R)-2,3-Dihydroxy-3-methylbutanoate => 3-Methyl-2-oxobutanoate + H2O  (cytosol)
   Genes: WP_027339503.1

4. 2-isopropylmalate synthase (IPPS), EC 2.3.3.13
   3-Methyl-2-oxobutanoate + Acetyl-CoA + H2O => 3-Carboxy-3-hydroxy-4-methylpentanoate + CoA + H+  (cytosol)
   Genes: WP_027338796.1 or WP_027338800.1

5. 2-isopropylmalate hydratase (IPPMIb), EC 4.2.1.33
   2-Isopropylmaleate + H2O <=> 3-Carboxy-3-hydroxy-4-methylpentanoate  (cytosol)
   Genes: WP_027338797.1 and WP_027338798.1

6. Valine transaminase (VALTA), EC 2.6.1.6
   2-Oxoglutarate + L-Valine <=> 3-Methyl-2-oxobutanoate + L-Glutamate  (cytosol)
   Genes: WP_027339176.1

7. Isoleucine transaminase (ILETA), EC 2.6.1.42
   2-Oxoglutarate + L-Isoleucine <=> (S)-3-Methyl-2-oxopentanoate + L-Glutamate  (cytosol)
   Genes: WP_027339176.1

8. Leucine transaminase (LEUTA), EC 2.6.1.67
   2-Oxoglutarate + L-Leucine <=> 4-Methyl-2-oxopentanoate + L-Glutamate  (cytosol)
   Genes: WP_027339176.1

9. 3-isopropylmalate dehydrogenase (IPMD), EC 1.1.1.85
   3-Carboxy-2-hydroxy-4-methylpentanoate + NAD+ => 3-Carboxy-4-methyl-2-oxopentanoate + H+ + NADH  (cytosol)
   Genes: WP_035571050.1

10. 2-Oxo-4-methyl-3-carboxypentanoate decarboxylation (OMCDC), EC 1.1.1.85
   3-Carboxy-4-methyl-2-oxopentanoate + H+ => 4-Methyl-2-oxopentanoate + CO2  (cytosol)
   Genes: none (spontaneous)

11. 3-isopropylmalate dehydratase (IPPMIa), EC 4.2.1.33
   3-Carboxy-2-hydroxy-4-methylpentanoate <=> 2-Isopropylmaleate + H2O  (cytosol)
   Genes: WP_027338797.1 and WP_027338798.1

12. L-threonine deaminase (THRD_L), EC 4.3.1.19
   L-Threonine => 2-Oxobutanoate + Ammonium  (cytosol)
   Genes: WP_027340808.1

13. 2-aceto-2-hydroxybutanoate synthase (ACHBS), EC 2.2.1.6
   2-Oxobutanoate + H+ + Pyruvate => (S)-2-Aceto-2-hydroxybutanoate + CO2  (cytosol)
   Genes: WP_027338794.1 and WP_035571048.1

14. Ketol-acid reductoisomerase (2-Acetolactate) (KARA2), EC 1.1.1.86
   (S)-2-Aceto-2-hydroxybutanoate + H+ + NADPH <=> (R)-2,3-Dihydroxy-3-methylpentanoate + NADP+  (cytosol)
   Genes: WP_027338795.1

15. Dihydroxy-acid dehydratase (2,3-dihydroxy-3-methylpentanoate) (DHAD2), EC 4.2.1.9
   (R)-2,3-Dihydroxy-3-methylpentanoate => (S)-3-Methyl-2-oxopentanoate + H2O  (cytosol)
   Genes: WP_027339503.1

Genes: WP_027338794.1, WP_035571048.1, WP_027339503.1, WP_027339176.1, WP_035571050.1, WP_027338797.1, WP_027338798.1, WP_027338796.1, WP_027338800.1, WP_027338795.1, WP_027340808.1